Organism: Cenchrus purpureus
Source: MapMan bin assignment (PLAZA 5.0)

Genes assigned to this bin (56):
GWHGAORA000410, GWHGAORA004880, GWHGAORA004892, GWHGAORA006064, GWHGAORA007488, GWHGAORA007928, GWHGAORA012266, GWHGAORA012274, GWHGAORA016070, GWHGAORA019020, GWHGAORA021802, GWHGAORA025969, GWHGAORA025998, GWHGAORA027600, GWHGAORA028107, GWHGAORA029935, GWHGAORA030602, GWHGAORA030611, GWHGAORA031238, GWHGAORA031497, GWHGAORA031509, GWHGAORA032937, GWHGAORA032938, GWHGAORA032939, GWHGAORA032968,
GWHGAORA032969, GWHGAORA032970, GWHGAORA033050, GWHGAORA033491, GWHGAORA037227, GWHGAORA039802, GWHGAORA041365, GWHGAORA041920, GWHGAORA042028, GWHGAORA042029, GWHGAORA043213, GWHGAORA044900, GWHGAORA045196, GWHGAORA045789, GWHGAORA045801, GWHGAORA047839, GWHGAORA048327, GWHGAORA048936, GWHGAORA049780, GWHGAORA049806, GWHGAORA051590, GWHGAORA053048, GWHGAORA054148, GWHGAORA054168, GWHGAORA056027,
GWHGAORA056040, GWHGAORA059068, GWHGAORA062698, GWHGAORA062720, GWHGAORA064168, GWHGAORA064876

MapMan bin: Protein homeostasis > proteolysis > serine-type peptidase activities > S54-class protease (RBL))
Identifier: 19.4.2.6
Parent bin: Protein homeostasis > proteolysis > serine-type peptidase activities
